One subsystem of 2582419.3 (emmamglass/ProbioticsAndWomensHealth), a genome-scale metabolic model of Dialister hominis: 17 reactions and 20 genes.
The model file names no subsystems; reactions are grouped by the subsystem or pathway that their identifiers have in BiGG, VMH, KEGG or MetaCyc, so a group may be only a fragment of its pathway.
Gene identifiers with a prefix, such as dho:Dia5BBH33_09730, appear to be sequence matches in KEGG and can belong to other species.

1. sedoheptulose 7-phosphate isomerase, EC 5.3.1.28
   Sedoheptulose7-phosphate ⇌ D-Glycero-D-manno-heptose7-phosphate  (cytosol)
   Genes: dho:Dia5BBH33_09730

2. D-glycero-D-manno-heptose 7-phosphate kinase, EC 2.7.1.167
   ATP + D-Glycero-D-manno-heptose7-phosphate ⇌ D-Glycero-D-manno-heptose1-7-bisphosphate + ADP + H+  (cytosol)
   Genes: dho:Dia5BBH33_11420

3. D-Glycero-Beta-D-Manno-Heptose 1,7-Bisphosphate 7-Phosphohydrolase, EC 3.1.3.82
   H2O + D-Glycero-D-manno-heptose1-7-bisphosphate ⇌ Phosphate + D-Glycero-D-manno-heptose1-phosphate  (cytosol)
   Genes: dho:Dia5BBH33_09720

4. D-glycero-D-manno-hepose 1-phosphate adenyltransferase, EC 2.7.7.70
   D-Glycero-D-manno-heptose1-phosphate + ATP → ADP-D-glycero-D-manno-heptose + PPi  (cytosol)
   Genes: dho:Dia5BBH33_11420

5. D-glycero-alpha-D-manno-heptose 7-phosphate aldose-ketose-isomerase, EC 5.3.1.28
   Sedoheptulose7-phosphate ⇌ (5R)-5-[(1R)-1-hydroxy-2-(phosphonatooxy)ethyl]-alpha-D-lyxopyranose  (cytosol)
   Genes: dho:Dia5BBH33_09730

6. 2-Dehydro-3-deoxy-D-octonate-8-phosphate, EC 2.5.1.55, 4.1.2.16
   H2O + Phosphoenolpyruvate + D-Arabinose5-phosphate → Phosphate + 3-Deoxy-D-manno-octulosonate8-phosphate  (cytosol)
   Genes: dho:Dia5BBH33_02610

7. 3-Deoxy-Manno-Octulosonate-8-Phosphatase, EC 3.1.3.45
   3-Deoxy-D-manno-octulosonate8-phosphate + H2O → Phosphate + KDO  (cytosol)
   Genes: dho:Dia5BBH33_02630

8. CTP:3-deoxy-D-manno-octulosonate cytidylyltransferase, EC 2.7.7.38
   KDO + CTP → CMP-KDO + PPi + H+  (cytosol)
   Genes: dho:Dia5BBH33_02600

9. Cmp-3-Deoxy-D-Manno-Oct-2-Ulosonate:(Kdo)-Lipid Iva 3-Deoxy-D-Manno-Oct-2-Ulosonate Transferase, EC 2.4.99.13
   CMP-KDO + KDO-lipid IV(A) ⇌ kdo2-lipid iva + CMP + H+  (cytosol)
   Genes: dho:Dia5BBH33_02580 or hhl:Halha_2401 or hor:Hore_18890

10. LAUROYLACYLTRAN-RXN, EC 2.3.1.-, 2.3.1.241
   kdo2-lipid iva + Dodecanoyl-ACP ⇌ Lauroyl-KDO2-lipid IV(A) + ACP  (cytosol)
   Genes: meg:DKB62_04375 or meg:DKB62_09055

11. (3R)-3-Hydroxymyristoyl-[Acyl-Carrier Protein]:Udp-3-O-[(3R)-3-Hydroxymyristoyl]-Alpha-D-Glucosamine N-Acetyltransferase, EC 2.3.1.191
   UDP-2,3-bis(3-hydroxytetradecanoyl)glucosamine + ACP ⇌ UDP-3-O-(beta-hydroxymyristoyl)-D-glucosamine + HMA  (cytosol)
   Genes: dho:Dia5BBH33_10250 or tra:Trad_0316

12. LpxC deacetylase, EC 3.5.1.108
   UDP-3-O-(beta-hydroxymyristoyl)-N-acetylglucosamine + H2O ⇌ Acetate + UDP-3-O-(beta-hydroxymyristoyl)-D-glucosamine  (cytosol)
   Genes: dho:Dia5BBH33_16960

13. (R)-3-Hydroxytetradecanoly-[Acyl-Carrier-Protein]:Udp-N-Acetyl-Glucosamine 3-O-(3-Hydroxytetradecanoyl)Transferase, EC 2.3.1.129
   UDP-N-acetylglucosamine + H+ + HMA ⇌ UDP-3-O-(beta-hydroxymyristoyl)-N-acetylglucosamine + ACP  (cytosol)
   Genes: dho:Dia5BBH33_16980 or dho:Dia5BBH33_16990

14. Cmp-3-Deoxy-D-Manno-Oct-2-Ulosonate:Lipid Iva 3-Deoxy-D-Manno-Oct-2-Ulosonate Transferase, EC 2.4.99.12
   Lipid IV(A) + CMP-KDO ⇌ KDO-lipid IV(A) + CMP + H+  (cytosol)
   Genes: dho:Dia5BBH33_02580 or hhl:Halha_2401 or hor:Hore_18890

15. Udp-2,3-Bis(3-Hydroxytetradecanoyl)Glucosamine:2,3-Bis-(3-Hydroxytetradecanoyl)-Alpha-D-Glucosaminyl-1-Phosphate 2,3-Bis(3-Hydroxytetradecanoyl)-Glucosaminyltransferase, EC 2.4.1.182
   Lipid X + UDP-2,3-bis(3-hydroxytetradecanoyl)glucosamine ⇌ Lipid A disaccharide + UDP  (cytosol)
   Genes: hmc:HYPMC_2860 or bacc:BRDCF_p905 or dho:Dia5BBH33_02560

16. Lipid-A 4'-Kinase, EC 2.7.1.130
   Lipid A disaccharide + ATP ⇌ ADP + H+ + Lipid IV(A)  (cytosol)
   Genes: dho:Dia5BBH33_02590

17. D-Glycero-Alpha-D-Manno-Heptose 1,7-Bisphosphate 7-Phosphohydrolase, EC 3.1.3.83
   (5R)-5-[(1R)-1-hydroxy-2-(phosphonatooxy)ethyl]-1-O-phosphonato-alpha-D-lyxopyranose + H2O ⇌ 1-O-phosphonato-D-glycero-alpha-D-manno-heptopyranose + Phosphate  (cytosol)
   Genes: dho:Dia5BBH33_09720

Subsystem: Lipopolysaccharide biosynthesis